Sphingolipid metabolism in Phocoena sinus

Class: Lipid metabolism. Proteins placed by automatic annotation (unreviewed entries).

Member: ceramide glucosyltransferase (EC 2.4.1.80). Genes: UGCG (A0A8C9BUP9)
  an N-acylsphing-4-enine + UDP-alpha-D-glucose = a beta-D-glucosyl-(1<->1')-N-acylsphing-4-enine + UDP + H(+) [RHEA:12088]
  UDP-alpha-D-xylose + an N-acylsphing-4-enine = a beta-D-xylosyl-(1<->1')-N-acylsphing-4-enine + UDP + H(+) [RHEA:70243]
  N-(9Z-octadecenoyl)-sphing-4-enine + UDP-alpha-D-xylose = beta-D-xylosyl-(1<->1')-N-(9Z-octadecenoyl)-sphing-4-enine + UDP + H(+) [RHEA:70247]
Member: sphingomyelin phosphodiesterase (EC 3.1.4.12). Genes: SMPD3 (A0A8C9EDC0)
  a sphingomyelin + H2O = phosphocholine + an N-acylsphing-4-enine + H(+) [RHEA:19253]
  an N-(acyl)-sphingosylphosphocholine + H2O = an N-acyl-sphingoid base + phosphocholine + H(+) [RHEA:45300]
  1-O-octadecyl-sn-glycero-3-phosphocholine + H2O = 1-O-octadecyl-sn-glycerol + phosphocholine + H(+) [RHEA:39923]
  a sphingosylphosphocholine + H2O = a sphingoid base + phosphocholine + H(+) [RHEA:45296]
  1-hexadecanoyl-sn-glycero-3-phosphocholine + H2O = 1-hexadecanoyl-sn-glycerol + phosphocholine + H(+) [RHEA:41119]
  N-(hexadecanoyl)-sphing-4-enine-1-phosphocholine + H2O = N-hexadecanoylsphing-4-enine + phosphocholine + H(+) [RHEA:45644]
  N-(tetracosanoyl)-sphing-4-enine-1-phosphocholine + H2O = N-tetracosanoyl-sphing-4-enine + phosphocholine + H(+) [RHEA:45324]
  N-(15Z-tetracosenoyl)sphing-4-enine-1-phosphocholine + H2O = N-(15Z-tetracosenoyl)-sphing-4-enine + phosphocholine + H(+) [RHEA:45320]
Member: ceramidase (EC 3.5.1.23). Genes: ACER3 (A0A8C9B7X7), ACER2 (A0A8C9BAN9), ACER1 (A0A8C9CT47)
  an N-acylsphing-4-enine + H2O = sphing-4-enine + a fatty acid [RHEA:20856]
  N-(9Z-octadecenoyl)-sphing-4-enine + H2O = sphing-4-enine + (9Z)-octadecenoate [RHEA:41299]
  an N-acylsphinganine + H2O = sphinganine + a fatty acid [RHEA:33551]
Member: sphingosine N-acyltransferase (EC 2.3.1.24). Genes: CERS5 (A0A8C9BYZ8), CERS6 (A0A8C9C9N0)
  sphing-4-enine + a fatty acyl-CoA = an N-acylsphing-4-enine + CoA + H(+) [RHEA:23768]
  sphinganine + octadecanoyl-CoA = N-(octadecanoyl)-sphinganine + CoA + H(+) [RHEA:36547]
  hexacosanoyl-CoA + sphinganine = N-hexacosanoylsphinganine + CoA + H(+) [RHEA:33351]
  eicosanoyl-CoA + sphinganine = N-eicosanoylsphinganine + CoA + H(+) [RHEA:36555]
  tetracosanoyl-CoA + sphinganine = N-tetracosanoylsphinganine + CoA + H(+) [RHEA:33591]
  docosanoyl-CoA + sphinganine = N-docosanoylsphinganine + CoA + H(+) [RHEA:36535]
  sphing-4-enine + octadecanoyl-CoA = N-octadecanoylsphing-4-enine + CoA + H(+) [RHEA:36691]
Member: sphingosine N-acyltransferase (EC 2.3.1.24). Genes: CERS3 (A0A8C9E0X4), CERS4 (A0A8C9E3E6)
  sphing-4-enine + a fatty acyl-CoA = an N-acylsphing-4-enine + CoA + H(+) [RHEA:23768]
  sphinganine + octadecanoyl-CoA = N-(octadecanoyl)-sphinganine + CoA + H(+) [RHEA:36547]
  hexacosanoyl-CoA + sphinganine = N-hexacosanoylsphinganine + CoA + H(+) [RHEA:33351]
  eicosanoyl-CoA + sphinganine = N-eicosanoylsphinganine + CoA + H(+) [RHEA:36555]
  docosanoyl-CoA + sphinganine = N-docosanoylsphinganine + CoA + H(+) [RHEA:36535]
  tetracosanoyl-CoA + sphinganine = N-tetracosanoylsphinganine + CoA + H(+) [RHEA:33591]
  sphing-4-enine + octadecanoyl-CoA = N-octadecanoylsphing-4-enine + CoA + H(+) [RHEA:36691]
Member: sphingosine N-acyltransferase (EC 2.3.1.24). Genes: CERS2 (A0A8C9DY09), CERS4 (A0A8C9E3F2)
  sphinganine + octadecanoyl-CoA = N-(octadecanoyl)-sphinganine + CoA + H(+) [RHEA:36547]
  sphing-4-enine + a fatty acyl-CoA = an N-acylsphing-4-enine + CoA + H(+) [RHEA:23768]
  hexacosanoyl-CoA + sphinganine = N-hexacosanoylsphinganine + CoA + H(+) [RHEA:33351]
  eicosanoyl-CoA + sphinganine = N-eicosanoylsphinganine + CoA + H(+) [RHEA:36555]
  tetracosanoyl-CoA + sphinganine = N-tetracosanoylsphinganine + CoA + H(+) [RHEA:33591]
  docosanoyl-CoA + sphinganine = N-docosanoylsphinganine + CoA + H(+) [RHEA:36535]
  sphing-4-enine + octadecanoyl-CoA = N-octadecanoylsphing-4-enine + CoA + H(+) [RHEA:36691]
Member: sphingosine N-acyltransferase (EC 2.3.1.24). Genes: CERS6 (A0A8C9CAV0)
  sphinganine + octadecanoyl-CoA = N-(octadecanoyl)-sphinganine + CoA + H(+) [RHEA:36547]
  sphing-4-enine + a fatty acyl-CoA = an N-acylsphing-4-enine + CoA + H(+) [RHEA:23768]
  hexacosanoyl-CoA + sphinganine = N-hexacosanoylsphinganine + CoA + H(+) [RHEA:33351]
  eicosanoyl-CoA + sphinganine = N-eicosanoylsphinganine + CoA + H(+) [RHEA:36555]
  docosanoyl-CoA + sphinganine = N-docosanoylsphinganine + CoA + H(+) [RHEA:36535]
  tetracosanoyl-CoA + sphinganine = N-tetracosanoylsphinganine + CoA + H(+) [RHEA:33591]
  sphing-4-enine + octadecanoyl-CoA = N-octadecanoylsphing-4-enine + CoA + H(+) [RHEA:36691]
Other members. Genes: SPTSSB (A0A8C9AWG4), SPTSSA (A0A8C9CPH9)
